L-phenylalanine biosynthesis in Salibacterium salarium

Class: Amino-acid biosynthesis. Proteins placed by automatic annotation (unreviewed entries).

Sub-pathway: phenylpyruvate from prephenate
Step 1 of 1: prephenate dehydratase (EC 4.2.1.51). Genes: pheA (D7Z54_30775, A0A428MTN3), pheA (D7Z54_04330, A0A428N7M8)
  prephenate + H(+) = 3-phenylpyruvate + CO2 + H2O [RHEA:21648]
